Organism: Sus scrofa

Receptors in cell-cell communication lists:
- CHRM3 (Muscarinic acetylcholine receptor M3): listed by ConnectomeDB2025; inferred from the human pair; PMID 11665980
- IGF2R: listed by ConnectomeDB2025; inferred from the human pair; PMID 11081635

Ligand: GZMB